Thiamine metabolism - Pyrgilauda ruficollis (rufous-necked snowfinch)
KEGG pathway pruf00730
Organism: Pyrgilauda ruficollis (rufous-necked snowfinch) (Eukaryotes > Animals > Birds > Passeriformes)
The steps and any description are KEGG's general ones. This genome's genes are matched to them by orthology.
Class: Metabolism > Metabolism of cofactors and vitamins

Reactions
  Thiamin monophosphate => Thiamine. Thiamin monophosphate + H2O <=> Thiamine + Orthophosphate (R02135, EC 3.1.3.1, 3.1.3.2). Catalysed by alkaline phosphatase: ALPL (121351349), ALPI (121353693), 121353709; low molecular weight phosphotyrosine protein phosphatase: ACP1 (121358873).
  Thiamine => Thiamin diphosphate. ATP + Thiamine <=> AMP + Thiamin diphosphate (R00619, EC 2.7.6.2). Catalysed by thiamine pyrophosphokinase: TPK1 (121353198).
  Thiamin diphosphate => Thiamin monophosphate. Thiamin diphosphate + H2O <=> Thiamin monophosphate + Orthophosphate (R00615, EC 3.6.1.15). Catalysed by nucleoside-triphosphatase: NTPCR (121363288).
  Thiamin diphosphate => Thiamin triphosphate. Thiamin diphosphate + ADP <=> Thiamin triphosphate + AMP (R11319, EC 2.7.4.3). Catalysed by adenylate kinase: AK2 (121349949), AK8 (121357583), AK1 (121357605), AK7 (121358194), AK5 (121361920), AK4 (121361963).
  [Enzyme]-cysteine + L-Cysteine => [Enzyme]-S-sulfanylcysteine. [Enzyme]-cysteine + L-Cysteine <=> [Enzyme]-S-sulfanylcysteine + L-Alanine (R07460, EC 2.8.1.7). Catalysed by cysteine desulfurase: NFS1 (121365892).

Compounds on the reference map, across all species
NAD+; Pyridoxal phosphate; Pyruvate; Glycine; Thiamin diphosphate; L-Tyrosine; L-Cysteine; D-Glyceraldehyde 3-phosphate; Thiamine; Thiamin monophosphate; 4-Amino-5-hydroxymethyl-2-methylpyrimidine; Thiamine acetic acid; Thiamin triphosphate; Aminoimidazole ribotide; 5-(2-Hydroxyethyl)-4-methylthiazole; 4-Methyl-5-(2-phosphooxyethyl)thiazole; 4-Amino-2-methyl-5-(phosphooxymethyl)pyrimidine; 4-Amino-5-hydroxymethyl-2-methylpyrimidine diphosphate; Thiamine aldehyde; 1-Deoxy-D-xylulose 5-phosphate; Iminoglycine; Sulfur-carrier protein; [Enzyme]-cysteine; [Enzyme]-S-sulfanylcysteine; Adenylyl-[sulfur-carrier protein]; Thiocarboxy-[sulfur-carrier protein]; N-Formyl-4-amino-5-aminomethyl-2-methylpyrimidine; 2-[(2R,5Z)-2-Carboxy-4-methylthiazol-5(2H)-ylidene]ethyl phosphate; 2-(2-Carboxy-4-methylthiazol-5-yl)ethyl phosphate; 4-Amino-5-aminomethyl-2-methylpyrimidine; ADP-5-ethyl-4-methylthiazole-2-carboxylate

Related pathways
  Glycolysis / Gluconeogenesis; Purine metabolism; Glycine, serine and threonine metabolism; Cysteine and methionine metabolism; Phenylalanine, tyrosine and tryptophan biosynthesis; Vitamin B6 metabolism
